# Pantothenate and CoA biosynthesis - Spirosoma foliorum
KEGG pathway sfol00770
Organism: Spirosoma foliorum (Prokaryotes > Bacteria > Bacteroidota > Spirosoma)
Genes are placed on KEGG's reference pathway by orthology. The organism may not use every step.
Class: Metabolism > Metabolism of cofactors and vitamins

## Coenzyme A biosynthesis, pantothenate => CoA (module M00120, complete in this genome)
(1) Pantothenate => D-4'-Phosphopantothenate. ATP + Pantothenate <=> ADP + D-4'-Phosphopantothenate (R03018, EC 2.7.1.33). Catalysed by type III pantothenate kinase: H3H32_17485, H3H32_21930.
(2) D-4'-Phosphopantothenate => (R)-4'-Phosphopantothenoyl-L-cysteine. CTP + D-4'-Phosphopantothenate + L-Cysteine <=> CMP + Diphosphate + (R)-4'-Phosphopantothenoyl-L-cysteine (R04231, EC 6.3.2.5). Catalysed by phosphopantothenoylcysteine decarboxylase / phosphopantothenate---cysteine ligase: coaBC (H3H32_17445).
(3) (R)-4'-Phosphopantothenoyl-L-cysteine => Pantetheine 4'-phosphate. (R)-4'-Phosphopantothenoyl-L-cysteine <=> Pantetheine 4'-phosphate + CO2 (R03269, EC 4.1.1.36). Catalysed by phosphopantothenoylcysteine decarboxylase / phosphopantothenate---cysteine ligase: coaBC.
(4) Pantetheine 4'-phosphate <=> Dephospho-CoA. ATP + Pantetheine 4'-phosphate <=> Diphosphate + Dephospho-CoA (R03035, EC 2.7.7.3). Catalysed by pantetheine-phosphate adenylyltransferase: coaD (H3H32_15040).
(5) Dephospho-CoA => CoA. ATP + Dephospho-CoA <=> ADP + CoA (R00130, EC 2.7.1.24). Catalysed by dephospho-CoA kinase: coaE (H3H32_00905).

## Pyrimidine degradation, uracil => beta-alanine, thymine => 3-aminoisobutanoate (module M00046, complete in this genome)
(1) Uracil <=> 5,6-Dihydrouracil. 5,6-Dihydrouracil + NAD+ <=> Uracil + NADH + H+ (R00977, EC 1.3.1.1). Catalysed by dihydropyrimidine dehydrogenase (NAD+) subunit PreT: H3H32_12530; dihydropyrimidine dehydrogenase (NAD+) subunit PreA: preA (H3H32_12535).
(2) 5,6-Dihydrouracil => 3-Ureidopropionate. 5,6-Dihydrouracil + H2O <=> 3-Ureidopropionate (R02269, EC 3.5.2.2). Catalysed by dihydropyrimidinase: hydA (H3H32_12520).
(3) 3-Ureidopropionate => beta-Alanine. 3-Ureidopropionate + H2O <=> beta-Alanine + CO2 + Ammonia (R00905, EC 3.5.1.6). Catalysed by beta-ureidopropionase: H3H32_12525; beta-ureidopropionase / N-carbamoyl-L-amino-acid hydrolase: H3H32_12435, H3H32_12560.
(4) New starting compound: Thymine => (R)-5,6-Dihydrothymine. (R)-5,6-Dihydrothymine + NAD+ <=> Thymine + NADH + H+ (R11026, EC 1.3.1.1). Catalysed by dihydropyrimidine dehydrogenase (NAD+) subunit PreT: H3H32_12530; dihydropyrimidine dehydrogenase (NAD+) subunit PreA: preA.
(5) (R)-5,6-Dihydrothymine => (R)-3-Ureidoisobutyrate. (R)-5,6-Dihydrothymine + H2O <=> (R)-3-Ureidoisobutyrate (R03055, EC 3.5.2.2). Catalysed by dihydropyrimidinase: hydA.
(6) (R)-3-Ureidoisobutyrate => (R)-3-Amino-2-methylpropanoate. (R)-3-Ureidoisobutyrate + H2O <=> (R)-3-Amino-2-methylpropanoate + CO2 + Ammonia (R04666, EC 3.5.1.6). Catalysed by beta-ureidopropionase: H3H32_12525; beta-ureidopropionase / N-carbamoyl-L-amino-acid hydrolase: H3H32_12435, H3H32_12560.

## Pantothenate biosynthesis, valine/L-aspartate => pantothenate (module M00119, partly present)
(1) L-Valine <=> 3-Methyl-2-oxobutanoic acid. L-Valine + 2-Oxoglutarate <=> 3-Methyl-2-oxobutanoic acid + L-Glutamate (R01214, EC 2.6.1.42). Catalysed by branched-chain amino acid aminotransferase: H3H32_09160.
(2) 3-Methyl-2-oxobutanoic acid => 2-Dehydropantoate. 5,10-Methylenetetrahydrofolate + 3-Methyl-2-oxobutanoic acid + H2O <=> Tetrahydrofolate + 2-Dehydropantoate (R01226, EC 2.1.2.11). Catalysed by 3-methyl-2-oxobutanoate hydroxymethyltransferase: panB (H3H32_00060), panB (H3H32_36900).
(3) 2-Dehydropantoate <=> (R)-Pantoate. (R)-Pantoate + NADP+ <=> 2-Dehydropantoate + NADPH + H+ (R02472, EC 1.1.1.169). Catalysed by 2-dehydropantoate 2-reductase: H3H32_06750.
(4) New starting compound: L-Aspartate => beta-Alanine. Reaction R00489. No gene is listed for this step.
(5) (R)-Pantoate + beta-Alanine => Pantothenate. ATP + (R)-Pantoate + beta-Alanine <=> AMP + Diphosphate + Pantothenate (R02473, EC 6.3.2.1). Catalysed by pantoate--beta-alanine ligase: H3H32_24420.

## Further reactions
3-Aminopropanal => beta-Alanine. 3-Aminopropanal + NAD+ + H2O <=> beta-Alanine + NADH + H+ (R00904, EC 1.2.1.3). Catalysed by aldehyde dehydrogenase (NAD+): H3H32_09595.
CoA + Apo-[acyl-carrier protein] => Acyl-carrier protein + Adenosine 3',5'-bisphosphate. CoA + Apo-[acyl-carrier protein] <=> Adenosine 3',5'-bisphosphate + Acyl-carrier protein (R01625, EC 2.7.8.-). Catalysed by 4'-phosphopantetheinyl transferase: H3H32_13650, H3H32_26095, H3H32_32915.
Acyl-carrier protein => Pantetheine 4'-phosphate + Apo-[acyl-carrier protein]. Acyl-carrier protein + H2O <=> Pantetheine 4'-phosphate + Apo-[acyl-carrier protein] (R01623, EC 3.1.4.14). Catalysed by acyl carrier protein phosphodiesterase: H3H32_13135.
Pyruvate => (S)-2-Acetolactate. (S)-2-Acetolactate + CO2 <=> 2 Pyruvate (R00226, EC 2.2.1.6). Catalysed by acetolactate synthase I/II/III large subunit: ilvB (H3H32_33395); acetolactate synthase I/III small subunit: ilvN (H3H32_33390).
(S)-2-Acetolactate => (R)-2,3-Dihydroxy-3-methylbutanoate. (R)-2,3-Dihydroxy-3-methylbutanoate + NADP+ <=> (S)-2-Acetolactate + NADPH + H+ (R04439, EC 1.1.1.86). Catalysed by ketol-acid reductoisomerase: ilvC (H3H32_33385).
(R)-2,3-Dihydroxy-3-methylbutanoate => 3-Methyl-2-oxobutanoic acid. (R)-2,3-Dihydroxy-3-methylbutanoate <=> 3-Methyl-2-oxobutanoic acid + H2O (R04441, EC 4.2.1.9). Catalysed by dihydroxy-acid dehydratase: ilvD (H3H32_33410).
Pantetheine => Pantetheine 4'-phosphate. ATP + Pantetheine <=> ADP + Pantetheine 4'-phosphate (R02971, EC 2.7.1.33). Catalysed by type III pantothenate kinase: H3H32_17485, H3H32_21930.
N-((R)-Pantothenoyl)-L-cysteine => (R)-4'-Phosphopantothenoyl-L-cysteine. ATP + N-((R)-Pantothenoyl)-L-cysteine <=> ADP + (R)-4'-Phosphopantothenoyl-L-cysteine (R04391, EC 2.7.1.33). Catalysed by type III pantothenate kinase: H3H32_17485, H3H32_21930.

## Modules complete in this genome
Valine/isoleucine biosynthesis, pyruvate => valine / 2-oxobutanoate => isoleucine (M00019)
Pyrimidine degradation, uracil => beta-alanine, thymine => 3-aminoisobutanoate (M00046)
Coenzyme A biosynthesis, pantothenate => CoA (M00120)
